GDP-alpha-D-mannose biosynthesis in Xanthomonas hortorum pv. vitians

Class: Nucleotide-sugar biosynthesis. Proteins placed by automatic annotation (unreviewed entries).

Sub-pathway: GDP-alpha-D-mannose from alpha-D-mannose 1-phosphate (GTP route)
Step 1 of 1: mannose-1-phosphate guanylyltransferase (EC 2.7.7.13). Genes: algA (CFBP498_14810, A0A6V7CLQ1)
  alpha-D-mannose 1-phosphate + GTP + H(+) = GDP-alpha-D-mannose + diphosphate [RHEA:15229]
